Thiamine metabolism - Maridesulfovibrio salexigens
KEGG pathway dsa00730
Organism: Maridesulfovibrio salexigens (Prokaryotes > Bacteria > Thermodesulfobacteriota > Maridesulfovibrio)
Projected from a reference pathway through KEGG orthologs, so not all of it need apply to this organism.
Class: Metabolism > Metabolism of cofactors and vitamins

[Thiamine biosynthesis, prokaryotes, AIR (+ DXP/tyrosine) => TMP/TPP (module M00127, partly present)]
Step 1: Sulfur-carrier protein => Adenylyl-[sulfur-carrier protein]. Sulfur-carrier protein + ATP <=> Adenylyl-[sulfur-carrier protein] + Diphosphate (R07459, EC 2.7.7.73). Catalysed by sulfur carrier protein ThiS adenylyltransferase: Desal_2650.
Step 2: Adenylyl-[sulfur-carrier protein] => Thiocarboxy-[sulfur-carrier protein]. Reaction R07461. No gene is listed for this step.
Step 3: New starting compound: L-Tyrosine => Iminoglycine. L-Tyrosine + S-Adenosyl-L-methionine + Reduced acceptor <=> Iminoglycine + 4-Cresol + 5'-Deoxyadenosine + L-Methionine + Acceptor (R10246, EC 4.1.99.19). Catalysed by 2-iminoacetate synthase: Desal_0367, Desal_1335, Desal_2649.
Step 4: 1-Deoxy-D-xylulose 5-phosphate + Iminoglycine + Thiocarboxy-[sulfur-carrier protein] => 2-[(2R,5Z)-2-Carboxy-4-methylthiazol-5(2H)-ylidene]ethyl phosphate. 1-Deoxy-D-xylulose 5-phosphate + Iminoglycine + Thiocarboxy-[sulfur-carrier protein] <=> 2-[(2R,5Z)-2-Carboxy-4-methylthiazol-5(2H)-ylidene]ethyl phosphate + Sulfur-carrier protein + 2 H2O (R10247, EC 2.8.1.10). Catalysed by thiazole synthase: Desal_2648.
Step 5: 2-[(2R,5Z)-2-Carboxy-4-methylthiazol-5(2H)-ylidene]ethyl phosphate => 2-(2-Carboxy-4-methylthiazol-5-yl)ethyl phosphate. Reaction R09977. No gene is listed for this step.
Step 6: New starting compound: Aminoimidazole ribotide => 4-Amino-2-methyl-5-(phosphooxymethyl)pyrimidine. Aminoimidazole ribotide + S-Adenosyl-L-methionine <=> 4-Amino-2-methyl-5-(phosphooxymethyl)pyrimidine + 5'-Deoxyadenosine + L-Methionine + Formate + CO (R03472, EC 4.1.99.17). Catalysed by phosphomethylpyrimidine synthase: Desal_2338.
Step 7: 4-Amino-2-methyl-5-(phosphooxymethyl)pyrimidine => 4-Amino-5-hydroxymethyl-2-methylpyrimidine diphosphate. ATP + 4-Amino-2-methyl-5-(phosphooxymethyl)pyrimidine <=> ADP + 4-Amino-5-hydroxymethyl-2-methylpyrimidine diphosphate (R04509, EC 2.7.4.7). Catalysed by hydroxymethylpyrimidine kinase / phosphomethylpyrimidine kinase / thiamine-phosphate diphosphorylase: Desal_1774.
Step 8: 4-Amino-5-hydroxymethyl-2-methylpyrimidine diphosphate + 2-(2-Carboxy-4-methylthiazol-5-yl)ethyl phosphate => Thiamin monophosphate. 4-Amino-5-hydroxymethyl-2-methylpyrimidine diphosphate + 2-(2-Carboxy-4-methylthiazol-5-yl)ethyl phosphate <=> Thiamin monophosphate + Diphosphate + CO2 (R10712, EC 2.5.1.3). Catalysed by thiamine-phosphate pyrophosphorylase: Desal_2651; hydroxymethylpyrimidine kinase / phosphomethylpyrimidine kinase / thiamine-phosphate diphosphorylase: Desal_1774.
Step 9: Thiamin monophosphate => Thiamin diphosphate. ATP + Thiamin monophosphate <=> ADP + Thiamin diphosphate (R00617, EC 2.7.4.16). Catalysed by thiamine-monophosphate kinase: Desal_2336.

[Thiamine salvage pathway, HMP/HET => TMP (module M00899, partly present)]
Step 1: 5-(2-Hydroxyethyl)-4-methylthiazole => 4-Methyl-5-(2-phosphooxyethyl)thiazole. Reaction R04448. No gene is listed for this step.
Step 2: New starting compound: 4-Amino-5-hydroxymethyl-2-methylpyrimidine => 4-Amino-2-methyl-5-(phosphooxymethyl)pyrimidine. ATP + 4-Amino-5-hydroxymethyl-2-methylpyrimidine <=> ADP + 4-Amino-2-methyl-5-(phosphooxymethyl)pyrimidine (R03471, EC 2.7.1.49). Catalysed by hydroxymethylpyrimidine kinase / phosphomethylpyrimidine kinase / thiamine-phosphate diphosphorylase: Desal_1774.
Step 3: 4-Amino-2-methyl-5-(phosphooxymethyl)pyrimidine => 4-Amino-5-hydroxymethyl-2-methylpyrimidine diphosphate. Reaction R04509 (Desal_1774), as in step 7 of module M00127.
Step 4: 4-Amino-5-hydroxymethyl-2-methylpyrimidine diphosphate + 4-Methyl-5-(2-phosphooxyethyl)thiazole => Thiamin monophosphate. 4-Amino-5-hydroxymethyl-2-methylpyrimidine diphosphate + 4-Methyl-5-(2-phosphooxyethyl)thiazole <=> Diphosphate + Thiamin monophosphate (R03223, EC 2.5.1.3). Catalysed by thiamine-phosphate pyrophosphorylase: Desal_2651; hydroxymethylpyrimidine kinase / phosphomethylpyrimidine kinase / thiamine-phosphate diphosphorylase: Desal_1774.

[Further reactions]
Thiamin monophosphate => Thiamine. Thiamin monophosphate + H2O <=> Thiamine + Orthophosphate (R02135, EC 3.1.3.1, 3.1.3.100). Catalysed by alkaline phosphatase: Desal_1742, Desal_2053; ribosome biogenesis GTPase / thiamine phosphate phosphatase: Desal_2317.
Thiamin diphosphate => Thiamin monophosphate. Thiamin diphosphate + H2O <=> Thiamin monophosphate + Orthophosphate (R00615, EC 3.6.1.-). Catalysed by ribosome biogenesis GTPase / thiamine phosphate phosphatase: Desal_2317.
Thiamin diphosphate => Thiamin triphosphate. Thiamin diphosphate + ADP <=> Thiamin triphosphate + AMP (R11319, EC 2.7.4.3). Catalysed by adenylate kinase: Desal_1973.
D-Glyceraldehyde 3-phosphate + Pyruvate => 1-Deoxy-D-xylulose 5-phosphate. Pyruvate + D-Glyceraldehyde 3-phosphate <=> 1-Deoxy-D-xylulose 5-phosphate + CO2 (R05636, EC 2.2.1.7). Catalysed by 1-deoxy-D-xylulose-5-phosphate synthase: Desal_0740.
[Enzyme]-cysteine + L-Cysteine => [Enzyme]-S-sulfanylcysteine. [Enzyme]-cysteine + L-Cysteine <=> [Enzyme]-S-sulfanylcysteine + L-Alanine (R07460, EC 2.8.1.7). Catalysed by cysteine desulfurase: Desal_0135.

[Other genes on the map]
Desal_0179: ribosome small subunit-dependent GTPase
